Organism: Muricaecibacterium torontonense. Proteins placed by automatic annotation (unreviewed entries).

Member: D-alanine--D-alanine ligase (EC 6.3.2.4). Genes: ddl (E5334_01095, A0A4S2F2G2)
  2 D-alanine + ATP = D-alanyl-D-alanine + ADP + phosphate + H(+) [RHEA:11224]
Member: UDP-N-acetylmuramate dehydrogenase (EC 1.3.1.98). Genes: murB (E5334_04755, A0A4S2F1U6), murB (E5334_08360, A0A4S2F2T8)
  UDP-N-acetyl-alpha-D-muramate + NADP(+) = UDP-N-acetyl-3-O-(1-carboxyvinyl)-alpha-D-glucosamine + NADPH + H(+) [RHEA:12248]
Member: glutamate racemase (EC 5.1.1.3). Genes: murI (E5334_04180, A0A4S2F5R4)
  L-glutamate = D-glutamate [RHEA:12813]
Member: UDP-N-acetylmuramoyl-L-alanine--D-glutamate ligase (EC 6.3.2.9). Genes: murD (E5334_08340, A0A4S2EZC9)
  UDP-N-acetyl-alpha-D-muramoyl-L-alanine + D-glutamate + ATP = UDP-N-acetyl-alpha-D-muramoyl-L-alanyl-D-glutamate + ADP + phosphate + H(+) [RHEA:16429]
Member: UDP-N-acetylglucosamine 1-carboxyvinyltransferase (EC 2.5.1.7). Genes: murA (E5334_00040, A0A4S2F6J8)
  phosphoenolpyruvate + UDP-N-acetyl-alpha-D-glucosamine = UDP-N-acetyl-3-O-(1-carboxyvinyl)-alpha-D-glucosamine + phosphate [RHEA:18681]
Member: UDP-N-acetylmuramate--L-alanine ligase (EC 6.3.2.8). Genes: murC (E5334_08355, A0A4V3RR05)
  UDP-N-acetyl-alpha-D-muramate + L-alanine + ATP = UDP-N-acetyl-alpha-D-muramoyl-L-alanine + ADP + phosphate + H(+) [RHEA:23372]
Member: UDP-N-acetylmuramoyl-tripeptide--D-alanyl-D-alanine ligase (EC 6.3.2.10). Genes: murF (E5334_08330, A0A4S2EYG1)
  D-alanyl-D-alanine + UDP-N-acetyl-alpha-D-muramoyl-L-alanyl-gamma-D-glutamyl-meso-2,6-diaminopimelate + ATP = UDP-N-acetyl-alpha-D-muramoyl-L-alanyl-gamma-D-glutamyl-meso-2,6-diaminopimeloyl-D-alanyl-D-alanine + ADP + phosphate + H(+) [RHEA:28374]
Member: phospho-N-acetylmuramoyl-pentapeptide-transferase (EC 2.7.8.13). Genes: mraY (E5334_08335, A0A4S2EY28)
  UDP-N-acetyl-alpha-D-muramoyl-L-alanyl-gamma-D-glutamyl-meso-2,6-diaminopimeloyl-D-alanyl-D-alanine + di-trans,octa-cis-undecaprenyl phosphate = di-trans,octa-cis-undecaprenyl diphospho-N-acetyl-alpha-D-muramoyl-L-alanyl-D-glutamyl-meso-2,6-diaminopimeloyl-D-alanyl-D-alanine + UMP [RHEA:28386]
Member: undecaprenyldiphospho-muramoylpentapeptide beta-N-acetylglucosaminyltransferase (EC 2.4.1.227). Genes: murG (E5334_08350, A0A4S2EY39)
  di-trans,octa-cis-undecaprenyl diphospho-N-acetyl-alpha-D-muramoyl-L-alanyl-D-glutamyl-meso-2,6-diaminopimeloyl-D-alanyl-D-alanine + UDP-N-acetyl-alpha-D-glucosamine = di-trans,octa-cis-undecaprenyl diphospho-[N-acetyl-alpha-D-glucosaminyl-(1->4)]-N-acetyl-alpha-D-muramoyl-L-alanyl-D-glutamyl-meso-2,6-diaminopimeloyl-D-alanyl-D-alanine + UDP + H(+) [RHEA:31227]
Member: lipid II isoglutaminyl synthase (glutamine-hydrolyzing) (EC 6.3.5.13); glutaminase (EC 3.5.1.2). Genes: gatD (E5334_06455, A0A4S2F366)
  beta-D-GlcNAc-(1->4)-Mur2Ac(oyl-L-Ala-gamma-D-Glu-L-Lys-D-Ala-D-Ala)-di-trans,octa-cis-undecaprenyl diphosphate + L-glutamine + ATP + H2O = beta-D-GlcNAc-(1->4)-Mur2Ac(oyl-L-Ala-D-isoglutaminyl-L-Lys-D-Ala-D-Ala)-di-trans,octa-cis-undecaprenyl diphosphate + L-glutamate + ADP + phosphate + H(+) [RHEA:57928]
  L-glutamine + H2O = L-glutamate + NH4(+) [RHEA:15889]
Member: lipid II isoglutaminyl synthase (glutamine-hydrolyzing) (EC 6.3.5.13). Genes: murT (E5334_06450, A0A4S2F297)
  beta-D-GlcNAc-(1->4)-Mur2Ac(oyl-L-Ala-gamma-D-Glu-L-Lys-D-Ala-D-Ala)-di-trans,octa-cis-undecaprenyl diphosphate + L-glutamine + ATP + H2O = beta-D-GlcNAc-(1->4)-Mur2Ac(oyl-L-Ala-D-isoglutaminyl-L-Lys-D-Ala-D-Ala)-di-trans,octa-cis-undecaprenyl diphosphate + L-glutamate + ADP + phosphate + H(+) [RHEA:57928]
  beta-D-GlcNAc-(1->4)-Mur2Ac(oyl-L-Ala-gamma-D-O-P-Glu-L-Lys-D-Ala-D-Ala)-di-trans,octa-cis-undecaprenyl diphosphate + NH4(+) = beta-D-GlcNAc-(1->4)-Mur2Ac(oyl-L-Ala-D-isoglutaminyl-L-Lys-D-Ala-D-Ala)-di-trans,octa-cis-undecaprenyl diphosphate + phosphate + H(+) [RHEA:57932]
  beta-D-GlcNAc-(1->4)-Mur2Ac(oyl-L-Ala-gamma-D-Glu-L-Lys-D-Ala-D-Ala)-di-trans,octa-cis-undecaprenyl diphosphate + ATP = beta-D-GlcNAc-(1->4)-Mur2Ac(oyl-L-Ala-gamma-D-O-P-Glu-L-Lys-D-Ala-D-Ala)-di-trans,octa-cis-undecaprenyl diphosphate + ADP [RHEA:59488]
Other members. Genes: murE (E5334_04165, A0A4S2F2K9), E5334_06815 (A0A4S2F3H6), E5334_06400 (A0A4S2F3X6)

Pathway: peptidoglycan biosynthesis (cell wall biogenesis) in Muricaecibacterium torontonense.
